One subsystem of EMBL GEMs Chloroherpeton thalassium ATCC 35110, a genome-scale metabolic model of Chloroherpeton thalassium ATCC 35110: 10 reactions and 1 gene.
The model file names no subsystems; reactions are grouped by the subsystem or pathway that their identifiers have in BiGG, VMH, KEGG or MetaCyc, so a group may be only a fragment of its pathway.

- 3 H+ + (S)-Methylmalonyl-CoA + 2 NADPH + Arachidic acid => CO2 + CoA + H2O + 2 NADP+ + Methyl behenic acid in the cytosol. FASm220, encoded by WP_012499681.1.
- 3 H+ + (S)-Methylmalonyl-CoA + 2 NADPH + Methyl behenic acid => CO2 + CoA + H2O + 2 NADP+ + Dimethyl lignoceric acid in the cytosol. FASm240, encoded by WP_012499681.1.
- 3 H+ + (S)-Methylmalonyl-CoA + 2 NADPH + Dimethyl lignoceric acid => CO2 + CoA + H2O + 2 NADP+ + Tri-methyl hexacosanoate in the cytosol. FASm260, encoded by WP_012499681.1.
- 3 H+ + (S)-Methylmalonyl-CoA + 2 NADPH + Tri-methyl hexacosanoate => CO2 + CoA + H2O + 2 NADP+ + Tetra-methyl octacosanoate in the cytosol. FASm280, encoded by WP_012499681.1.
- 2 H+ + 2 Tetra-methyl octacosanoate + Phthiocerol A => 2 H2O + Phthiocerol dimycocerosate A (Mtb) in the cytosol. PDIMAS, no gene assigned.
- 5 L Glutamyl L alanine => L-Alanine + 5-Oxoproline in the cytosol. GGLUCT2, no gene assigned.
- 14 H+ + 2 Malonyl-CoA + 2 (S)-Methylmalonyl-CoA + 10 NADPH + Eicosanoyl-ACP (n-C20:0) => 2 CO2 + 4 CoA + 5 H2O + 10 NADP+ + Phthiocerol precursor bound ACP in the cytosol. PREPTHS, no gene assigned.
- H2O + Phthiocerol precursor bound ACP => Acyl carrier protein + H+ + Phthiocerol precursor in the cytosol. PREPHACPH, no gene assigned.
- H+ + Phthiocerol precursor => CO2 + Phthiodolone in the cytosol. PHTHDLS, no gene assigned.
- S-Adenosyl-L-methionine + NADPH + Phthiodolone => S-Adenosyl-L-homocysteine + NADP+ + Phthiocerol A in the cytosol. PHTHS, no gene assigned.

Subsystem: Membrane Metabolism